# RNA biosynthesis > RNA polymerase II-dependent transcription > transcription co-activation > MEDIATOR complex > regulatory kinase module > component MED12

Organism: Acer truncatum
Source: MapMan bin assignment (PLAZA 5.0)

Genes assigned to this bin (1):
- Atru.chr5.497

Identifier: 15.3.4.4.4.1
Parent bin: RNA biosynthesis > RNA polymerase II-dependent transcription > transcription co-activation > MEDIATOR complex > regulatory kinase module
